MapMan bin: Cellular respiration > oxidative phosphorylation > cytochrome c oxidase complex > accessory assembly components
Species: Chenopodium quinoa
Database: MapMan bin assignment (MapMan store resource 546)
Identifier: 2.4.5.3
Parent bin: Cellular respiration > oxidative phosphorylation > cytochrome c oxidase complex
Child terms with annotated genes: Cellular respiration > oxidative phosphorylation > cytochrome c oxidase complex > accessory assembly components > component COX11 (2); Cellular respiration > oxidative phosphorylation > cytochrome c oxidase complex > accessory assembly components > component COX15 (3); Cellular respiration > oxidative phosphorylation > cytochrome c oxidase complex > accessory assembly components > component COX16 (1); Cellular respiration > oxidative phosphorylation > cytochrome c oxidase complex > accessory assembly components > component COX17 (2); Cellular respiration > oxidative phosphorylation > cytochrome c oxidase complex > accessory assembly components > membrane insertase component COX18/Oxa1 (5); Cellular respiration > oxidative phosphorylation > cytochrome c oxidase complex > accessory assembly components > component COX19 (2); Cellular respiration > oxidative phosphorylation > cytochrome c oxidase complex > accessory assembly components > component SURF1 (2); Cellular respiration > oxidative phosphorylation > cytochrome c oxidase complex > accessory assembly components > metallochaperone component HCC/SCO1 (4)

Cellular respiration > oxidative phosphorylation > cytochrome c oxidase complex > accessory assembly components > component COX11 (2):
- aur62023515-ra
- aur62037409-ra

Cellular respiration > oxidative phosphorylation > cytochrome c oxidase complex > accessory assembly components > component COX15 (3):
aur62001067-ra aur62032611-ra aur62031724-ra

Cellular respiration > oxidative phosphorylation > cytochrome c oxidase complex > accessory assembly components > component COX16 (1):
aur62001381-ra

Cellular respiration > oxidative phosphorylation > cytochrome c oxidase complex > accessory assembly components > component COX17 (2):
aur62034294-ra aur62019420-ra

Cellular respiration > oxidative phosphorylation > cytochrome c oxidase complex > accessory assembly components > membrane insertase component COX18/Oxa1 (5):
aur62004481-ra, aur62010838-ra, aur62019837-ra, aur62023472-ra, aur62023535-ra

Cellular respiration > oxidative phosphorylation > cytochrome c oxidase complex > accessory assembly components > component COX19 (2):
- aur62031876-ra
- aur62022170-ra

Cellular respiration > oxidative phosphorylation > cytochrome c oxidase complex > accessory assembly components > component SURF1 (2):
- aur62001019-ra
- aur62004935-ra

Cellular respiration > oxidative phosphorylation > cytochrome c oxidase complex > accessory assembly components > metallochaperone component HCC/SCO1 (4):
aur62002019-ra, aur62003782-ra, aur62030482-ra, aur62030812-ra
